1-deoxy-D-xylulose 5-phosphate biosynthesis in Rhodococcus maanshanensis

Class: Metabolic intermediate biosynthesis. Proteins placed by automatic annotation (unreviewed entries).

Sub-pathway: 1-deoxy-D-xylulose 5-phosphate from D-glyceraldehyde 3-phosphate and pyruvate
Step 1 of 1: 1-deoxy-D-xylulose-5-phosphate synthase (EC 2.2.1.7). Genes: dxs (SAMN05444583_10765, A0A1H7NKG3), dxs (SAMN05444583_1325, A0A1H7XD58)
  D-glyceraldehyde 3-phosphate + pyruvate + H(+) = 1-deoxy-D-xylulose 5-phosphate + CO2 [RHEA:12605]
